Thiamine diphosphate biosynthesis in Actinomadura darangshiensis

Class: Cofactor biosynthesis. Proteins placed by automatic annotation (unreviewed entries).

Sub-pathway: 4-amino-2-methyl-5-diphosphomethylpyrimidine from 5-amino-1-(5-phospho-D-ribosyl)imidazole
Step 2 of 3: hydroxymethylpyrimidine kinase (EC 2.7.1.49); phosphooxymethylpyrimidine kinase (EC 2.7.4.7). Genes: thiD (E1293_01905, A0A4R5BW62)
  4-amino-5-hydroxymethyl-2-methylpyrimidine + ATP = 4-amino-2-methyl-5-(phosphooxymethyl)pyrimidine + ADP + H(+) [RHEA:23096]
  4-amino-2-methyl-5-(phosphooxymethyl)pyrimidine + ATP = 4-amino-2-methyl-5-(diphosphooxymethyl)pyrimidine + ADP [RHEA:19893]

Sub-pathway: thiamine phosphate from 4-amino-2-methyl-5-diphosphomethylpyrimidine and 4-methyl-5-(2-phosphoethyl)-thiazole
Step 1 of 1: thiamine phosphate synthase (EC 2.5.1.3). Genes: thiE (E1293_03140, A0A4R5C1P4)
  2-[(2R,5Z)-2-carboxy-4-methylthiazol-5(2H)-ylidene]ethyl phosphate + 4-amino-2-methyl-5-(diphosphooxymethyl)pyrimidine + 2 H(+) = thiamine phosphate + CO2 + diphosphate [RHEA:47844]
  4-methyl-5-(2-phosphooxyethyl)-thiazole + 4-amino-2-methyl-5-(diphosphooxymethyl)pyrimidine + H(+) = thiamine phosphate + diphosphate [RHEA:22328]
  2-(2-carboxy-4-methylthiazol-5-yl)ethyl phosphate + 4-amino-2-methyl-5-(diphosphooxymethyl)pyrimidine + 2 H(+) = thiamine phosphate + CO2 + diphosphate [RHEA:47848]

Sub-pathway: thiamine diphosphate from thiamine phosphate
Step 1 of 1: thiamine-phosphate kinase (EC 2.7.4.16). Genes: thiL (E1293_01915, A0A4R5C056)
  thiamine phosphate + ATP = thiamine diphosphate + ADP [RHEA:15913]

Not placed at a step:
Member: glycine oxidase (EC 1.4.3.19). Genes: thiO (E1293_03155, A0A4V2YXZ3)
  glycine + O2 + H2O = glyoxylate + H2O2 + NH4(+) [RHEA:11532]
Member: tRNA uracil 4-sulfurtransferase (EC 2.8.1.4). Genes: thiI (E1293_03225, A0A4R5BUG4)
  [ThiI sulfur-carrier protein]-S-sulfanyl-L-cysteine + a uridine in tRNA + 2 reduced [2Fe-2S]-[ferredoxin] + ATP + H(+) = [ThiI sulfur-carrier protein]-L-cysteine + a 4-thiouridine in tRNA + 2 oxidized [2Fe-2S]-[ferredoxin] + AMP + diphosphate [RHEA:24176]
  [ThiS sulfur-carrier protein]-C-terminal Gly-Gly-AMP + S-sulfanyl-L-cysteinyl-[cysteine desulfurase] + AH2 = [ThiS sulfur-carrier protein]-C-terminal-Gly-aminoethanethioate + L-cysteinyl-[cysteine desulfurase] + A + AMP + 2 H(+) [RHEA:43340]
Member: phosphomethylpyrimidine synthase (EC 4.1.99.17). Genes: thiC (E1293_36755, A0A4R5A9B7)
  5-amino-1-(5-phospho-beta-D-ribosyl)imidazole + S-adenosyl-L-methionine = 4-amino-2-methyl-5-(phosphooxymethyl)pyrimidine + CO + 5'-deoxyadenosine + formate + L-methionine + 3 H(+) [RHEA:24840]
Member: thiazole synthase (EC 2.8.1.10). Genes: thiG (E1293_03165, A0A4R5BX08)
  [ThiS sulfur-carrier protein]-C-terminal-Gly-aminoethanethioate + 2-iminoacetate + 1-deoxy-D-xylulose 5-phosphate = [ThiS sulfur-carrier protein]-C-terminal Gly-Gly + 2-[(2R,5Z)-2-carboxy-4-methylthiazol-5(2H)-ylidene]ethyl phosphate + 2 H2O + H(+) [RHEA:26297]
